C5-Branched dibasic acid metabolism - Sinorhizobium garamanticum
KEGG pathway egi00660
Organism: Sinorhizobium garamanticum (Prokaryotes > Bacteria > Alphaproteobacteria > Sinorhizobium)
Projected from a reference pathway through KEGG orthologs, so not all of it need apply to this organism.
Class: Metabolism > Carbohydrate metabolism

[Isoleucine biosynthesis, pyruvate => 2-oxobutanoate (module M00535, partly present)]
(1) Pyruvate => (R)-2-Methylmalate. Reaction R07399. No gene is listed for this step.
(2) (R)-2-Methylmalate <=> 2-Methylmaleate. (R)-2-Methylmalate <=> 2-Methylmaleate + H2O (R03896, EC 4.2.1.35). Catalysed by 3-isopropylmalate/(R)-2-methylmalate dehydratase large subunit: leuC (PZN02_001384); 3-isopropylmalate/(R)-2-methylmalate dehydratase small subunit: leuD (PZN02_001399).
(3) 2-Methylmaleate <=> D-erythro-3-Methylmalate. 2-Methylmaleate + H2O <=> D-erythro-3-Methylmalate (R03898, EC 4.2.1.35). Catalysed by 3-isopropylmalate/(R)-2-methylmalate dehydratase large subunit: leuC; 3-isopropylmalate/(R)-2-methylmalate dehydratase small subunit: leuD.
(4) D-erythro-3-Methylmalate <=> 2-Oxobutanoate. 2-Oxobutanoate + CO2 + NADH + H+ <=> D-erythro-3-Methylmalate + NAD+ (R00994, EC 1.1.1.85). Catalysed by 3-isopropylmalate dehydrogenase: leuB (PZN02_001280).

[Further reactions]
  Pyruvate => Parapyruvate. Parapyruvate <=> 2 Pyruvate (R00008, EC 4.1.3.17). Catalysed by 4-hydroxy-4-methyl-2-oxoglutarate aldolase: PZN02_004495, PZN02_005383.
  Pyruvate => (S)-2-Acetolactate. (S)-2-Acetolactate + CO2 <=> 2 Pyruvate (R00226, EC 2.2.1.6). Catalysed by acetolactate synthase I/II/III large subunit: PZN02_000651, PZN02_002478, PZN02_002590; acetolactate synthase I/III small subunit: ilvN (PZN02_002591).
  Propanoyl-CoA + Glyoxylate <=> L-erythro-3-Methylmalyl-CoA (R00934, EC 4.1.3.24). Catalysed by malyl-CoA/(S)-citramalyl-CoA lyase: PZN02_002069.
  Itaconate <=> Itaconyl-CoA. ATP + Itaconate + CoA <=> ADP + Orthophosphate + Itaconyl-CoA (R02404, EC 6.2.1.5). Catalysed by succinyl-CoA synthetase alpha subunit: sucD (PZN02_001477); succinyl-CoA synthetase beta subunit: sucC (PZN02_001476).
  (3S)-Citramalyl-CoA <=> Pyruvate. (3S)-Citramalyl-CoA <=> Acetyl-CoA + Pyruvate (R00237, EC 4.1.3.25). Catalysed by malyl-CoA/(S)-citramalyl-CoA lyase: PZN02_002069.
